L-isoleucine biosynthesis in Xenorhabdus thuongxuanensis

Class: Amino-acid biosynthesis. Proteins placed by automatic annotation (unreviewed entries).

Sub-pathway: 2-oxobutanoate from L-threonine
Step 1 of 1: threonine ammonia-lyase (EC 4.3.1.19). Genes: ilvA (Xentx_02655, A0A1Q5TWV6)
  L-threonine = 2-oxobutanoate + NH4(+) [RHEA:22108]

Sub-pathway: L-isoleucine from 2-oxobutanoate
Step 1 of 4: acetolactate synthase (EC 2.2.1.6). Genes: Xentx_02659 (A0A1Q5TWX7), ilvH (Xentx_01043, A0A1Q5U688), Xentx_01042 (A0A1Q5U6A4)
  2 pyruvate + H(+) = (2S)-2-acetolactate + CO2 [RHEA:25249]
Step 2 of 4: ketol-acid reductoisomerase (NADP(+)) (EC 1.1.1.86); ketol-acid reductoisomerase [NAD(P)(+)] (EC 1.1.1.383). Genes: ilvC (Xentx_02653, A0A1Q5TWY5)
  (2R)-2,3-dihydroxy-3-methylbutanoate + NADP(+) = (2S)-2-acetolactate + NADPH + H(+) [RHEA:22068]
  (2R,3R)-2,3-dihydroxy-3-methylpentanoate + NADP(+) = (S)-2-ethyl-2-hydroxy-3-oxobutanoate + NADPH + H(+) [RHEA:13493]
Step 3 of 4: dihydroxy-acid dehydratase (EC 4.2.1.9). Genes: ilvD (Xentx_02656, A0A1Q5TX17)
  (2R,3R)-2,3-dihydroxy-3-methylpentanoate = (S)-3-methyl-2-oxopentanoate + H2O [RHEA:27694]
  (2R)-2,3-dihydroxy-3-methylbutanoate = 3-methyl-2-oxobutanoate + H2O [RHEA:24809]
Step 4 of 4: branched-chain-amino-acid transaminase (EC 2.6.1.42). Genes: ilvE (Xentx_02657, A0A1Q5TX10)
  L-leucine + 2-oxoglutarate = 4-methyl-2-oxopentanoate + L-glutamate [RHEA:18321]
  L-valine + 2-oxoglutarate = 3-methyl-2-oxobutanoate + L-glutamate [RHEA:24813]
  L-isoleucine + 2-oxoglutarate = (S)-3-methyl-2-oxopentanoate + L-glutamate [RHEA:24801]
